# Glycolysis / Gluconeogenesis - Kitasatospora purpeofusca
KEGG pathway kpur00010
Organism: Kitasatospora purpeofusca (Prokaryotes > Bacteria > Actinomycetota > Kitasatospora)
Projected from a reference pathway through KEGG orthologs, so not all of it need apply to this organism.
Only part of this genome's gene assignments is listed here.
Class: Metabolism > Carbohydrate metabolism

[Glycolysis (Embden-Meyerhof pathway), glucose => pyruvate (module M00001, complete in this genome)]
(1) alpha-D-Glucose => alpha-D-Glucose 6-phosphate. ATP + alpha-D-Glucose <=> ADP + alpha-D-Glucose 6-phosphate (R01786, EC 2.7.1.2). Catalysed by glucokinase: ACFCLZ_04955, ACFCLZ_06370. Alternatively: Polyphosphate + alpha-D-Glucose <=> Polyphosphate + alpha-D-Glucose 6-phosphate (R02189, EC 2.7.1.63). Catalysed by polyphosphate glucokinase: ppgK (ACFCLZ_16255).
(2) alpha-D-Glucose 6-phosphate <=> D-Fructose 6-phosphate (R13199, EC 5.3.1.9). Catalysed by glucose-6-phosphate isomerase: pgi (ACFCLZ_25145).
(3) D-Fructose 6-phosphate => D-Fructose 1,6-bisphosphate. ATP + D-Fructose 6-phosphate <=> ADP + D-Fructose 1,6-bisphosphate (R00756, EC 2.7.1.11). Catalysed by ATP-dependent phosphofructokinase / diphosphate-dependent phosphofructokinase: ACFCLZ_33405.
(4) D-Fructose 1,6-bisphosphate <=> Glycerone phosphate + D-Glyceraldehyde 3-phosphate (R01068, EC 4.1.2.13). Catalysed by fructose-bisphosphate aldolase, class II: fbaA (ACFCLZ_18985); fructose-bisphosphate aldolase / 2-amino-3,7-dideoxy-D-threo-hept-6-ulosonate synthase: ACFCLZ_05050.
(5) Glycerone phosphate <=> D-Glyceraldehyde 3-phosphate. D-Glyceraldehyde 3-phosphate <=> Glycerone phosphate (R01015, EC 5.3.1.1). Catalysed by triosephosphate isomerase (TIM): tpiA (ACFCLZ_26870).
(6) D-Glyceraldehyde 3-phosphate <=> 3-Phospho-D-glyceroyl phosphate. Reaction R01061 or R01063.
(7) 3-Phospho-D-glyceroyl phosphate <=> 3-Phospho-D-glycerate. Reaction R01512.
(8) 3-Phospho-D-glycerate <=> 2-Phospho-D-glycerate. Reaction R01518.
(9) 2-Phospho-D-glycerate <=> Phosphoenolpyruvate. 2-Phospho-D-glycerate <=> Phosphoenolpyruvate + H2O (R00658, EC 4.2.1.11). Catalysed by enolase 1/2/3: eno (ACFCLZ_16600).
(10) Phosphoenolpyruvate => Pyruvate. ATP + Pyruvate <=> ADP + Phosphoenolpyruvate (R00200, EC 2.7.1.40). Catalysed by pyruvate kinase: pyk (ACFCLZ_10875), pyk (ACFCLZ_14790).

[Pyruvate oxidation, pyruvate => acetyl-CoA (module M00307, complete in this genome)]
(1) Pyruvate + Thiamin diphosphate => 2-(alpha-Hydroxyethyl)thiamine diphosphate. Pyruvate + Thiamin diphosphate <=> 2-(alpha-Hydroxyethyl)thiamine diphosphate + CO2 (R00014, EC 1.2.4.1). Catalysed by pyruvate dehydrogenase E1 component: aceE (ACFCLZ_12715).
(2) 2-(alpha-Hydroxyethyl)thiamine diphosphate + Enzyme N6-(lipoyl)lysine <=> [Dihydrolipoyllysine-residue acetyltransferase] S-acetyldihydrolipoyllysine + Thiamin diphosphate (R03270, EC 1.2.4.1). Catalysed by pyruvate dehydrogenase E1 component: aceE.
(3) [Dihydrolipoyllysine-residue acetyltransferase] S-acetyldihydrolipoyllysine <=> Acetyl-CoA + Enzyme N6-(dihydrolipoyl)lysine. Acetyl-CoA + Enzyme N6-(dihydrolipoyl)lysine <=> CoA + [Dihydrolipoyllysine-residue acetyltransferase] S-acetyldihydrolipoyllysine (R02569, EC 2.3.1.12). Catalysed by pyruvate dehydrogenase E2 component (dihydrolipoyllysine-residue acetyltransferase): sucB (ACFCLZ_11685).
Alternative to steps 1-3: Pyruvate => Acetyl-CoA. Pyruvate + CoA + NAD+ <=> Acetyl-CoA + CO2 + NADH + H+ (R00209, EC 1.2.1.104). Catalysed by pyruvate dehydrogenase E1 component: aceE; dihydrolipoyl dehydrogenase: lpdA (ACFCLZ_02920), lpdA (ACFCLZ_11680); pyruvate dehydrogenase E2 component (dihydrolipoyllysine-residue acetyltransferase): sucB.
(4) Enzyme N6-(dihydrolipoyl)lysine <=> Enzyme N6-(lipoyl)lysine. Enzyme N6-(dihydrolipoyl)lysine + NAD+ <=> Enzyme N6-(lipoyl)lysine + NADH + H+ (R07618, EC 1.8.1.4). Catalysed by dihydrolipoyl dehydrogenase: lpdA.

[Further reactions]
D-Fructose 1,6-bisphosphate => D-Fructose 6-phosphate. D-Fructose 1,6-bisphosphate + H2O <=> D-Fructose 6-phosphate + Orthophosphate (R00762, EC 3.1.3.11). Catalysed by fructose-1,6-bisphosphatase II: glpX (ACFCLZ_16290).
beta-D-Glucose => beta-D-Glucose 6-phosphate. ATP + beta-D-Glucose <=> ADP + beta-D-Glucose 6-phosphate (R01600, EC 2.7.1.2). Catalysed by glucokinase: ACFCLZ_04955, ACFCLZ_06370.
beta-D-Glucose => beta-D-Glucose 6-phosphate. Polyphosphate + beta-D-Glucose <=> Polyphosphate + beta-D-Glucose 6-phosphate (R02187, EC 2.7.1.63). Catalysed by polyphosphate glucokinase: ppgK.
alpha-D-Glucose 6-phosphate <=> beta-D-Glucose 6-phosphate (R02739, EC 5.3.1.9). Catalysed by glucose-6-phosphate isomerase: pgi.
alpha-D-Glucose 6-phosphate <=> beta-D-Fructose 6-phosphate (R02740, EC 5.3.1.9). Catalysed by glucose-6-phosphate isomerase: pgi.
D-Fructose 6-phosphate <=> D-Fructose 1,6-bisphosphate. Diphosphate + D-Fructose 6-phosphate <=> Orthophosphate + D-Fructose 1,6-bisphosphate (R00764, EC 2.7.1.90). Catalysed by ATP-dependent phosphofructokinase / diphosphate-dependent phosphofructokinase: ACFCLZ_33405.
Pyruvate <=> Phosphoenolpyruvate. ATP + Pyruvate + Orthophosphate <=> AMP + Phosphoenolpyruvate + Diphosphate (R00206, EC 2.7.9.1). Catalysed by pyruvate, orthophosphate dikinase: ppdK (ACFCLZ_12935).
Acetate => Acetyl-CoA. ATP + Acetate + CoA <=> AMP + Diphosphate + Acetyl-CoA (R00235, EC 6.2.1.1). Catalysed by acetyl-CoA synthetase: acs (ACFCLZ_17765).
Acetaldehyde <=> Acetate. Acetaldehyde + NAD+ + H2O <=> Acetate + NADH + H+ (R00710, EC 1.2.1.3). Catalysed by aldehyde dehydrogenase (NAD+): ACFCLZ_10960, ACFCLZ_23565, ACFCLZ_31615.
Ethanol <=> Acetaldehyde. Ethanol + NAD+ <=> Acetaldehyde + NADH + H+ (R00754, EC 1.1.1.1). Catalysed by alcohol dehydrogenase: ACFCLZ_00980; acetaldehyde dehydrogenase / alcohol dehydrogenase: adhE (ACFCLZ_37230).
D-Glucose 1-phosphate <=> alpha-D-Glucose 6-phosphate (R00959, EC 5.4.2.2). Catalysed by phosphoglucomutase: pgm (ACFCLZ_35840).
D-Glucose => alpha-D-Glucose 6-phosphate. Protein N(pi)-phospho-L-histidine + D-Glucose <=> Protein histidine + alpha-D-Glucose 6-phosphate (R02738, EC 2.7.1.199). Catalysed by sugar PTS system EIIA component: ACFCLZ_32465.
Salicin => Salicin 6-phosphate. Protein N(pi)-phospho-L-histidine + Salicin <=> Protein histidine + Salicin 6-phosphate (R04394, EC 2.7.1.-). Catalysed by sugar PTS system EIIA component: ACFCLZ_32465.
Arbutin => Arbutin 6-phosphate. Protein N(pi)-phospho-L-histidine + Arbutin <=> Protein histidine + Arbutin 6-phosphate (R05132, EC 2.7.1.-). Catalysed by sugar PTS system EIIA component: ACFCLZ_32465.

[Modules complete in this genome]
Glycolysis, core module involving three-carbon compounds (M00002)
Gluconeogenesis, oxaloacetate => fructose-6P (M00003)
Glycolysis (Embden-Meyerhof pathway), glucose => pyruvate (M00001)
Pyruvate oxidation, pyruvate => acetyl-CoA (M00307)
